AGORA2 Emergencia timonensis DSM 101844: Vitamin B6 metabolism
Organism: Emergencia timonensis DSM 101844
4 reactions and 3 genes.

- L-glutamate + 2-Oxo-3-hydroxy-4-phosphobutanoate <=> 2-Oxoglutarate + O-Phospho-4-hydroxy-L-threonine in the cytosol. O-Phospho-4-hydroxy-L-threonine:2-oxoglutarate aminotransferase (EC 2.6.1.52), encoded by serC.
- Water + O-Phospho-4-hydroxy-L-threonine => 4-Hydroxy-L-threonine + hydrogenphosphate in the cytosol. 4-Hydroxy-L-threonine synthase (EC 4.2.3.1), encoded by thrC.
- ATP + Pyridoxal => ADP + proton + Pyridoxal 5-phosphate in the cytosol. Pyridoxal Kinase (EC 2.7.1.35), no gene assigned.
- Water + Pyridoxal 5-phosphate => hydrogenphosphate + Pyridoxal in the cytosol. Pyridoxal 5-Phosphate Phosphatase (EC 3.1.3.74), encoded by BN6539_RS20215.